Glycolysis / Gluconeogenesis in Saccharomonospora xinjiangensis XJ 54
Subsystem of EMBL GEMs Saccharomonospora xinjiangensis XJ 54, a genome-scale metabolic model of Saccharomonospora xinjiangensis XJ 54. It holds 18 reactions and 28 genes.
The model file names no subsystems; reactions are grouped by the subsystem or pathway that their identifiers have in BiGG, VMH, KEGG or MetaCyc, so a group may be only a fragment of its pathway.

1. Alcohol dehydrogenase (ethanol, NADP), EC 1.1.1.1, 1.1.1.184, 1.1.1.2
   Ethanol + NADP+ ⇌ Acetaldehyde + H+ + NADPH  (cytosol)
   Genes: WP_006237037.1

2. Enolase, EC 4.2.1.11
   D-Glycerate 2-phosphate ⇌ H2O + Phosphoenolpyruvate  (cytosol)
   Genes: WP_006239257.1

3. Pyruvate kinase, EC 2.7.1.40
   ADP + H+ + Phosphoenolpyruvate → ATP + Pyruvate  (cytosol)
   Genes: WP_006240097.1 or WP_006240788.1

4. L-lactate dehydrogenase, EC 1.1.1.27
   L-Lactate + NAD+ ⇌ H+ + NADH + Pyruvate  (cytosol)
   Genes: WP_006236997.1

5. Pyruvate dehydrogenase, EC 2.3.1.12
   CoA + NAD+ + Pyruvate → Acetyl-CoA + CO2 + NADH  (cytosol)
   Genes: WP_006237232.1 and WP_006237297.1 and WP_006237315.1

6. Fructose-bisphosphate aldolase, EC 4.1.2.13
   D-Fructose 1,6-bisphosphate ⇌ Dihydroxyacetone phosphate + Glyceraldehyde 3-phosphate  (cytosol)
   Genes: WP_006238612.1

7. Triose-phosphate isomerase, EC 5.3.1.1
   Dihydroxyacetone phosphate ⇌ Glyceraldehyde 3-phosphate  (cytosol)
   Genes: WP_006236628.1

8. Fructose 6-phosphate aldolase, EC 4.1.2
   D-Fructose 6-phosphate ⇌ Dihydroxyacetone + Glyceraldehyde 3-phosphate  (cytosol)

9. Glyceraldehyde-3-phosphate dehydrogenase, EC 1.2.1.59
   Glyceraldehyde 3-phosphate + NAD+ + Phosphate ⇌ 3-Phospho-D-glyceroyl phosphate + H+ + NADH  (cytosol)
   Genes: WP_006236630.1 or WP_006240342.1

10. Phosphoglycerate kinase, EC 2.7.2.3
   3-Phospho-D-glycerate + ATP ⇌ 3-Phospho-D-glyceroyl phosphate + ADP  (cytosol)
   Genes: WP_006236629.1

11. Fructose-bisphosphatase, EC 3.1.3.11
   D-Fructose 1,6-bisphosphate + H2O → D-Fructose 6-phosphate + Phosphate  (cytosol)
   Genes: WP_006237787.1 or WP_006239357.1

12. Glucose 6 phosphate isomerase, EC 5.3.1.9
   Beta D glucose 6 phosphate ⇌ D-Fructose 6-phosphate  (cytosol)
   Genes: WP_006236620.1

13. Glucose-6-phosphate isomerase, EC 5.3.1.9
   D-Glucose 6-phosphate ⇌ D-Fructose 6-phosphate  (cytosol)
   Genes: WP_006236620.1

14. Glycine-cleavage complex, EC 1.8.1.4
   NAD+ + Dihydrolipolprotein → H+ + NADH + Lipoylprotein  (cytosol)
   Genes: WP_040922820.1 or (WP_006237810.1 and WP_083840057.1)

15. Glycogen phosphorylase
   Glycogen + Phosphate → D-Glucose 1-phosphate  (cytosol)
   Genes: WP_006239710.1

16. Hexokinase (D-glucose:ATP), EC 2.7.1.2
   ATP + D-Glucose → ADP + D-Glucose 6-phosphate + H+  (cytosol)
   Genes: WP_006236745.1 or WP_006237402.1 or WP_006240088.1

17. PEPCK re, EC 4.1.1.32
   GTP + Oxaloacetate → CO2 + GDP + Phosphoenolpyruvate  (cytosol)
   Genes: WP_006238538.1

18. Phosphoglycerate mutase, EC 5.4.2.12
   D-Glycerate 2-phosphate ⇌ 3-Phospho-D-glycerate  (cytosol)
   Genes: WP_006237653.1 or WP_006238152.1 or WP_006240819.1 or WP_040922542.1

Genes: WP_006237037.1, WP_006239257.1, WP_006238612.1, WP_006237787.1, WP_006239357.1, WP_006236620.1, WP_006236630.1, WP_006240342.1, WP_040922820.1, WP_006237810.1, WP_083840057.1, WP_006239710.1, WP_006236745.1, WP_006237402.1, WP_006240088.1, WP_006236997.1, WP_006237232.1, WP_006237297.1, WP_006237315.1, WP_006238538.1, WP_006236629.1, WP_006237653.1, WP_006238152.1, WP_006240819.1, WP_040922542.1, WP_006240097.1, WP_006240788.1, WP_006236628.1